Pathway: Synaptic vesicle cycle - Panthera pardus (leopard)
KEGG pathway ppad04721
Organism: Panthera pardus (leopard) (Eukaryotes > Animals > Mammals > Carnivora)
Projected from a reference pathway through KEGG orthologs, so not all of it need apply to this organism.
Class: Organismal Systems > Nervous system

Communication between neurons is mediated by the release of neurotransmitter from synaptic vesicles (SVs). At the nerve terminal, SVs cycle through repetitive episodes of exocytosis and endocytosis. SVs are filled with neurotransmitters by active transport. The loaded SVs are then docked at a specialized region of the presynaptic plasma membrane known as the active zone, where they undergo a priming reaction. Upon arrival of an action potential, Ca2+ enters through voltage-gated channels and neurotransmitter is released by exocytosis, usually in less than a millisecond. After fusion, the vesicle is retrieved by endocytosis and reloaded for another round of exocytosis.

Interactions and regulation (reference wiring, genes placed by orthology)
Key: -> activation, -| inhibition, => induced expression, =| repressed expression, --- binding, -+- dissociation, ..> indirect effect, -/- lost interaction, ... state change.
CLTA group (CLTA, CLTB, CLTC, CLTCL1) --- AP2A1 group (AP2A1, AP2A2, AP2B1, AP2M1, AP2S1)
RAB3A --- RIMS1
STXBP1 --- STX1A group (STX1A, STX3, STX2, STX1B)
STX1A group --- SNAP25
VAMP2 --- STX1A group
Calcium cation --- SYT1
STX1A group --- VAMP2

Genes
DNM1 (109250082): dynamin-1 isoform X1 [K01528; EC 3.6.5.5]
DNM3 (109252388): dynamin-3 isoform X1 [K01528; EC 3.6.5.5]
ATP6V1H (109258436): V-type proton ATPase subunit H isoform X1 [K02144]
ATP6V1A (109266406): V-type proton ATPase catalytic subunit A [K02145; EC 7.1.2.2]
ATP6V0D2 (109269441): V-type proton ATPase subunit d 2 [K02146]
ATP6V0D1 (109270766): V-type proton ATPase subunit d 1 [K02146]
ATP6V1B1 (109262535): V-type proton ATPase subunit B, kidney isoform [K02147]
ATP6V1B2 (109277376): V-type proton ATPase subunit B, brain isoform [K02147]
ATP6V1C2 (109268600): V-type proton ATPase subunit C 2 isoform X1 [K02148]
ATP6V1C1 (109277970): V-type proton ATPase subunit C 1 isoform X1 [K02148]
ATP6V1D (109268295): V-type proton ATPase subunit D [K02149]
ATP6V1E1 (109276273): V-type proton ATPase subunit E 1 [K02150]
ATP6V1E2 (109279220): V-type proton ATPase subunit E 2 [K02150]
ATP6V1F (109268962): V-type proton ATPase subunit F [K02151]
ATP6V1G3 (109255797): V-type proton ATPase subunit G 3 [K02152]
ATP6V1G2 (109260534): V-type proton ATPase subunit G 2 isoform X1 [K02152]
ATP6V1G1 (109269921): V-type proton ATPase subunit G 1 [K02152]
ATP6V0E1 (109267514): V-type proton ATPase subunit e 1 [K02153]
ATP6V0E2 (109269244): V-type proton ATPase subunit e 2 [K02153]
TCIRG1 (109246996): LOW QUALITY PROTEIN: V-type proton ATPase 116 kDa subunit a [K02154]
ATP6V0A1 (109258538): V-type proton ATPase 116 kDa subunit a isoform X1 [K02154]
ATP6V0A4 (109269076): V-type proton ATPase 116 kDa subunit a [K02154]
ATP6V0A2 (109277749): V-type proton ATPase 116 kDa subunit a isoform X1 [K02154]
ATP6V0C (109278173): V-type proton ATPase 16 kDa proteolipid subunit isoform X1 [K02155]
ATP6V0B (109254798): V-type proton ATPase 21 kDa proteolipid subunit isoform X1 [K03661]
CACNA1A (109254011): voltage-dependent calcium channel P/Q type alpha-1A [K04344]
STX1A (109250597): syntaxin-1A isoform X1 [K04560]
CLTA (109270144): clathrin light chain A isoform X1 [K04644]
CLTB (109267551): clathrin light chain B isoform X1 [K04645]
CLTC (109256112): clathrin heavy chain 1 [K04646]
CLTCL1 (109258633): clathrin heavy chain 2 isoform X1 [K04646]
CACNA1B (109260261): voltage-dependent calcium channel N type alpha-1B [K04849]
SLC6A1 (109254358): solute carrier family 6 (neurotransmitter transporter, GABA) member 1 [K05034]
SLC6A2 (109270895): solute carrier family 6 (neurotransmitter transporter, noradrenalin) member 2 [K05035]
SLC6A3 (109267683): solute carrier family 6 (neurotransmitter transporter, dopamine) member 3 [K05036]
SLC6A4 (109255189): solute carrier family 6 (neurotransmitter transporter, serotonin) member 4 [K05037]
SLC6A9 (109254802): solute carrier family 6 (neurotransmitter transporter, glycine) member 5/9 [K05038]
SLC6A5 (109271252): solute carrier family 6 (neurotransmitter transporter, glycine) member 5/9 [K05038]
SLC6A7 (109275951): solute carrier family 6 (neurotransmitter transporter, L-proline) member 7 [K05040]
SLC6A11 (109254359): solute carrier family 6 (neurotransmitter transporter, GABA) member 11 [K05044]
SLC6A12 (109276229): solute carrier family 6 (neurotransmitter transporter, betaine/GABA) member 12 [K05045]
SLC6A13 (109276230): solute carrier family 6 (neurotransmitter transporter, GABA) member 13 [K05046]
SLC1A1 (109275482): solute carrier family 1 (neuronal/epithelial high affinity glutamate transporter), member 1 [K05612]
SLC1A2 (109279182): solute carrier family 1 (glial high affinity glutamate transporter), member 2 [K05613]
SLC1A3 (109260097): solute carrier family 1 (glial high affinity glutamate transporter), member 3 [K05614]
SLC1A6 (109247505): solute carrier family 1 (high affinity glutamate/aspartate transporter), member 6 [K05617]
SLC1A7 (109266863): solute carrier family 1 (glutamate transporter), member 7 [K05618]
NSF (109259744): vesicle-fusing ATPase [K06027; EC 3.6.4.6]
RAB3A (109247609): ras-related protein Rab-3A [K07882]
SLC18A2 (109272958): MFS transporter, DHA1 family, solute carrier family 18 (vesicular amine transporter), member A1/2 [K08155]
SLC18A1 (109277413): MFS transporter, DHA1 family, solute carrier family 18 (vesicular amine transporter), member A1/2 [K08155]
STX3 (109246493): syntaxin-3 isoform X1 [K08486]
STX2 (109257605): syntaxin-2 isoform X1 [K08486]
STX1B (109259010): syntaxin-1B isoform X1 [K08486]
AP2A1 (109253031): LOW QUALITY PROTEIN: AP-2 complex subunit alpha-1 [K11824]
AP2A2 (109259784): AP-2 complex subunit alpha-2 isoform X1 [K11824]
AP2B1 (109251948): AP-2 complex subunit beta isoform X1 [K11825]
AP2M1 (109275219): AP-2 complex subunit mu isoform X1 [K11826]
AP2S1 (109253183): AP-2 complex subunit sigma [K11827]
SLC17A7 (109253064): MFS transporter, ACS family, solute carrier family 17 (sodium-dependent inorganic phosphate cotransporter), member 6/7/8 [K12302]
SLC17A8 (109265395): MFS transporter, ACS family, solute carrier family 17 (sodium-dependent inorganic phosphate cotransporter), member 6/7/8 [K12302]
SLC17A6 (109271257): MFS transporter, ACS family, solute carrier family 17 (sodium-dependent inorganic phosphate cotransporter), member 6/7/8 [K12302]
VAMP2 (109246083): vesicle-associated membrane protein 2 [K13504]
SLC18A3 (109264565): MFS transporter, DHA1 family, solute carrier family 18 (vesicular acetylcholine transporter), member A3 [K14636]
SLC32A1 (109272452): solute carrier family 32 (vesicular inhibitory amino acid transporter) [K15015]
SYT1 (109270548): synaptotagmin-1 isoform X1 [K15290]
RIMS1 (109248217): regulating synaptic membrane exocytosis protein 1 isoform X1 [K15291]
STXBP1 (109250122): syntaxin-binding protein 1 isoform X1 [K15292]
UNC13A (109247959): protein unc-13 homolog A [K15293]
UNC13C (109262960): protein unc-13 homolog C isoform X1 [K15293]
UNC13B (109270180): protein unc-13 homolog B isoform X1 [K15293]
CPLX1 (109259325): complexin-1 [K15294]
CPLX2 (109267540): complexin-2 [K15294]
CPLX3 (109262687): complexin-3 [K15295]
CPLX4 (109275658): complexin-4 [K15295]
NAPA (109253161): alpha-soluble NSF attachment protein [K15296]
SNAP25 (109274712): synaptosomal-associated protein 25 isoform X1 [K18211]
DNM2 (109254091): dynamin-2 isoform X1 [K23484; EC 3.6.5.5]
